One subsystem of 512402.5 (emmamglass/ProbioticsAndWomensHealth), a genome-scale metabolic model of Mycobacterium heraklionense: 3 reactions and 19 genes.
The model file names no subsystems; reactions are grouped by the subsystem or pathway that their identifiers have in BiGG, VMH, KEGG or MetaCyc, so a group may be only a fragment of its pathway.
Identifiers like bts:Btus_1061 are KEGG genes, often of other species, which seem to stand in for this genome's matching genes.

1. Retinol Dehydrogenase, EC 1.1.1.1, 1.1.1.105
   Retinol + NAD ⇌ Retinal + NADH + H+  (cytosol)
   Genes: bts:Btus_1061 or mir:OCQ_50400 or mmin:MMIN_11400 or bxe:Bxe_B2357 or nao:Y958_21645 or mchi:AN480_23350 or toy:FO059_07865 or mthn:4412656_03991 or mhib:MHIB_14250 or mter:4434518_00136 or goq:ACH46_14595 or mmin:MMIN_00990 or efd:EFD32_0104 or gom:D7316_00146 or msm:MSMEG_6616

2. Retinol: Nadp+ Oxidoreductase, EC 1.1.1.-, 1.1.1.300
   NADP + Retinol ⇌ NADPH + H+ + Retinal  (cytosol)
   Genes: mbs:MRBBS_3184 or hoh:Hoch_2073 or kak:Kalk_16770 or msq:BKP64_14335

3. rxn11894, EC 1.1.1.-
   9-cis-Retinol + NADP ⇌ 9-cis-Retinal + NADPH + H+  (cytosol)
   Genes: mbs:MRBBS_3184 or hoh:Hoch_2073 or kak:Kalk_16770 or msq:BKP64_14335

Subsystem: Retinol metabolism